# Fatty acid biosynthesis - Apis florea (little honeybee)
KEGG pathway aflr00061
Organism: Apis florea (little honeybee) (Eukaryotes > Animals > Insects > Hymenoptera)
Derived from the reference map by orthology, which does not show that the pathway is active here.
Class: Metabolism > Lipid metabolism

Fatty acid biosynthesis, elongation (module M00083, complete in this genome)
(1) Acetyl-[acyl-carrier protein] + Malonyl-[acyl-carrier protein] => Acetoacetyl-[acp]. Acetyl-[acyl-carrier protein] + Malonyl-[acyl-carrier protein] <=> Acetoacetyl-[acp] + CO2 + Acyl-carrier protein (R04355, EC 2.3.1.179, 2.3.1.85). Catalysed by fatty acid synthase, animal type: FASN1 (100869809), 100872364; 3-oxoacyl-[acyl-carrier-protein] synthase II: 100868272.
(2) Acetoacetyl-[acp] <=> (3R)-3-Hydroxybutanoyl-[acyl-carrier protein]. (3R)-3-Hydroxybutanoyl-[acyl-carrier protein] + NADP+ <=> Acetoacetyl-[acp] + NADPH + H+ (R04533, EC 2.3.1.85). Catalysed by fatty acid synthase, animal type: FASN1, 100872364.
(3) (3R)-3-Hydroxybutanoyl-[acyl-carrier protein] <=> But-2-enoyl-[acyl-carrier protein]. (3R)-3-Hydroxybutanoyl-[acyl-carrier protein] <=> But-2-enoyl-[acyl-carrier protein] + H2O (R04428, EC 2.3.1.85). Catalysed by fatty acid synthase, animal type: FASN1, 100872364.
(4) But-2-enoyl-[acyl-carrier protein] <=> Butyryl-[acp]. Butyryl-[acp] + NADP+ <=> But-2-enoyl-[acyl-carrier protein] + NADPH + H+ (R04430, EC 2.3.1.85, 1.3.1.-). Catalysed by fatty acid synthase, animal type: FASN1, 100872364; mitochondrial enoyl-[acyl-carrier protein] reductase / trans-2-enoyl-CoA reductase: LOC100870883 (100870883).
(5) Butyryl-[acp] + Malonyl-[acyl-carrier protein] => 3-Oxohexanoyl-[acp]. Butyryl-[acp] + Malonyl-[acyl-carrier protein] <=> 3-Oxohexanoyl-[acp] + CO2 + Acyl-carrier protein (R04952, EC 2.3.1.179, 2.3.1.85). Catalysed by fatty acid synthase, animal type: FASN1, 100872364; 3-oxoacyl-[acyl-carrier-protein] synthase II: 100868272.
(6) 3-Oxohexanoyl-[acp] <=> (3R)-3-Hydroxyhexanoyl-[acyl-carrier protein]. (3R)-3-Hydroxyhexanoyl-[acyl-carrier protein] + NADP+ <=> 3-Oxohexanoyl-[acp] + NADPH + H+ (R04953, EC 2.3.1.85). Catalysed by fatty acid synthase, animal type: FASN1, 100872364.
(7) (3R)-3-Hydroxyhexanoyl-[acyl-carrier protein] <=> trans-Hex-2-enoyl-[acp]. (3R)-3-Hydroxyhexanoyl-[acyl-carrier protein] <=> trans-Hex-2-enoyl-[acp] + H2O (R04954, EC 2.3.1.85). Catalysed by fatty acid synthase, animal type: FASN1, 100872364.
(8) trans-Hex-2-enoyl-[acp] <=> Hexanoyl-[acp]. Hexanoyl-[acp] + NADP+ <=> trans-Hex-2-enoyl-[acp] + NADPH + H+ (R04956, EC 2.3.1.85, 1.3.1.-). Catalysed by fatty acid synthase, animal type: FASN1, 100872364; mitochondrial enoyl-[acyl-carrier protein] reductase / trans-2-enoyl-CoA reductase: LOC100870883.
(9) Hexanoyl-[acp] + Malonyl-[acyl-carrier protein] => 3-Oxooctanoyl-[acp]. Hexanoyl-[acp] + Malonyl-[acyl-carrier protein] <=> 3-Oxooctanoyl-[acp] + CO2 + Acyl-carrier protein (R04957, EC 2.3.1.179, 2.3.1.85). Catalysed by fatty acid synthase, animal type: FASN1, 100872364; 3-oxoacyl-[acyl-carrier-protein] synthase II: 100868272.
(10) 3-Oxooctanoyl-[acp] <=> (3R)-3-Hydroxyoctanoyl-[acyl-carrier protein]. (3R)-3-Hydroxyoctanoyl-[acyl-carrier protein] + NADP+ <=> 3-Oxooctanoyl-[acp] + NADPH + H+ (R04536, EC 2.3.1.85). Catalysed by fatty acid synthase, animal type: FASN1, 100872364.
(11) (3R)-3-Hydroxyoctanoyl-[acyl-carrier protein] <=> trans-Oct-2-enoyl-[acp]. (3R)-3-Hydroxyoctanoyl-[acyl-carrier protein] <=> trans-Oct-2-enoyl-[acp] + H2O (R04537, EC 2.3.1.85). Catalysed by fatty acid synthase, animal type: FASN1, 100872364.
(12) trans-Oct-2-enoyl-[acp] <=> Octanoyl-[acp]. Octanoyl-[acp] + NADP+ <=> trans-Oct-2-enoyl-[acp] + NADPH + H+ (R04959, EC 2.3.1.85, 1.3.1.-). Catalysed by fatty acid synthase, animal type: FASN1, 100872364; mitochondrial enoyl-[acyl-carrier protein] reductase / trans-2-enoyl-CoA reductase: LOC100870883.
(13) Octanoyl-[acp] + Malonyl-[acyl-carrier protein] => 3-Oxodecanoyl-[acp]. Octanoyl-[acp] + Malonyl-[acyl-carrier protein] <=> 3-Oxodecanoyl-[acp] + CO2 + Acyl-carrier protein (R04960, EC 2.3.1.179, 2.3.1.85). Catalysed by fatty acid synthase, animal type: FASN1, 100872364; 3-oxoacyl-[acyl-carrier-protein] synthase II: 100868272.
(14) 3-Oxodecanoyl-[acp] <=> (3R)-3-Hydroxydecanoyl-[acyl-carrier protein]. (3R)-3-Hydroxydecanoyl-[acyl-carrier protein] + NADP+ <=> 3-Oxodecanoyl-[acp] + NADPH (R04534, EC 2.3.1.85). Catalysed by fatty acid synthase, animal type: FASN1, 100872364.
(15) (3R)-3-Hydroxydecanoyl-[acyl-carrier protein] <=> trans-Dec-2-enoyl-[acp]. (3R)-3-Hydroxydecanoyl-[acyl-carrier protein] <=> trans-Dec-2-enoyl-[acp] + H2O (R04535, EC 2.3.1.85). Catalysed by fatty acid synthase, animal type: FASN1, 100872364.
(16) trans-Dec-2-enoyl-[acp] <=> Decanoyl-[acp]. Decanoyl-[acp] + NADP+ <=> trans-Dec-2-enoyl-[acp] + NADPH + H+ (R04962, EC 2.3.1.85, 1.3.1.-). Catalysed by fatty acid synthase, animal type: FASN1, 100872364; mitochondrial enoyl-[acyl-carrier protein] reductase / trans-2-enoyl-CoA reductase: LOC100870883.
(17) Decanoyl-[acp] + Malonyl-[acyl-carrier protein] => 3-Oxododecanoyl-[acp]. Decanoyl-[acp] + Malonyl-[acyl-carrier protein] <=> 3-Oxododecanoyl-[acp] + CO2 + Acyl-carrier protein (R04963, EC 2.3.1.179, 2.3.1.85). Catalysed by fatty acid synthase, animal type: FASN1, 100872364; 3-oxoacyl-[acyl-carrier-protein] synthase II: 100868272.
(18) 3-Oxododecanoyl-[acp] <=> (3R)-3-Hydroxydodecanoyl-[acyl-carrier protein]. (3R)-3-Hydroxydodecanoyl-[acyl-carrier protein] + NADP+ <=> 3-Oxododecanoyl-[acp] + NADPH + H+ (R04964, EC 2.3.1.85). Catalysed by fatty acid synthase, animal type: FASN1, 100872364.
(19) (3R)-3-Hydroxydodecanoyl-[acyl-carrier protein] <=> trans-Dodec-2-enoyl-[acp]. (3R)-3-Hydroxydodecanoyl-[acyl-carrier protein] <=> trans-Dodec-2-enoyl-[acp] + H2O (R04965, EC 2.3.1.85). Catalysed by fatty acid synthase, animal type: FASN1, 100872364.
(20) trans-Dodec-2-enoyl-[acp] <=> Dodecanoyl-[acyl-carrier protein]. Dodecanoyl-[acyl-carrier protein] + NADP+ <=> trans-Dodec-2-enoyl-[acp] + NADPH + H+ (R04725, EC 2.3.1.85, 1.3.1.-). Catalysed by fatty acid synthase, animal type: FASN1, 100872364; mitochondrial enoyl-[acyl-carrier protein] reductase / trans-2-enoyl-CoA reductase: LOC100870883.
(21) Dodecanoyl-[acyl-carrier protein] + Malonyl-[acyl-carrier protein] => 3-Oxotetradecanoyl-[acp]. Dodecanoyl-[acyl-carrier protein] + Malonyl-[acyl-carrier protein] <=> 3-Oxotetradecanoyl-[acp] + CO2 + Acyl-carrier protein (R04726, EC 2.3.1.179, 2.3.1.85). Catalysed by fatty acid synthase, animal type: FASN1, 100872364; 3-oxoacyl-[acyl-carrier-protein] synthase II: 100868272.
(22) 3-Oxotetradecanoyl-[acp] <=> (3R)-3-Hydroxytetradecanoyl-[acyl-carrier protein]. (3R)-3-Hydroxytetradecanoyl-[acyl-carrier protein] + NADP+ <=> 3-Oxotetradecanoyl-[acp] + NADPH + H+ (R04566, EC 2.3.1.85). Catalysed by fatty acid synthase, animal type: FASN1, 100872364.
(23) (3R)-3-Hydroxytetradecanoyl-[acyl-carrier protein] <=> trans-Tetradec-2-enoyl-[acp]. (3R)-3-Hydroxytetradecanoyl-[acyl-carrier protein] <=> trans-Tetradec-2-enoyl-[acp] + H2O (R04568, EC 2.3.1.85). Catalysed by fatty acid synthase, animal type: FASN1, 100872364.
(24) trans-Tetradec-2-enoyl-[acp] <=> Tetradecanoyl-[acp]. Tetradecanoyl-[acp] + NADP+ <=> trans-Tetradec-2-enoyl-[acp] + NADPH + H+ (R04967, EC 2.3.1.85, 1.3.1.-). Catalysed by fatty acid synthase, animal type: FASN1, 100872364; mitochondrial enoyl-[acyl-carrier protein] reductase / trans-2-enoyl-CoA reductase: LOC100870883.
(25) Tetradecanoyl-[acp] + Malonyl-[acyl-carrier protein] => 3-Oxohexadecanoyl-[acp]. Tetradecanoyl-[acp] + Malonyl-[acyl-carrier protein] <=> 3-Oxohexadecanoyl-[acp] + CO2 + Acyl-carrier protein (R04968, EC 2.3.1.179, 2.3.1.85). Catalysed by fatty acid synthase, animal type: FASN1, 100872364; 3-oxoacyl-[acyl-carrier-protein] synthase II: 100868272.
(26) 3-Oxohexadecanoyl-[acp] <=> (3R)-3-Hydroxypalmitoyl-[acyl-carrier protein]. (3R)-3-Hydroxypalmitoyl-[acyl-carrier protein] + NADP+ <=> 3-Oxohexadecanoyl-[acp] + NADPH + H+ (R04543, EC 2.3.1.85). Catalysed by fatty acid synthase, animal type: FASN1, 100872364.
(27) (3R)-3-Hydroxypalmitoyl-[acyl-carrier protein] <=> trans-Hexadec-2-enoyl-[acp]. (3R)-3-Hydroxypalmitoyl-[acyl-carrier protein] <=> trans-Hexadec-2-enoyl-[acp] + H2O (R04544, EC 2.3.1.85). Catalysed by fatty acid synthase, animal type: FASN1, 100872364.
(28) trans-Hexadec-2-enoyl-[acp] <=> Hexadecanoyl-[acp]. Hexadecanoyl-[acp] + NADP+ <=> trans-Hexadec-2-enoyl-[acp] + NADPH + H+ (R04970, EC 2.3.1.85, 1.3.1.-). Catalysed by fatty acid synthase, animal type: FASN1, 100872364; mitochondrial enoyl-[acyl-carrier protein] reductase / trans-2-enoyl-CoA reductase: LOC100870883.

Fatty acid biosynthesis, initiation (module M00082, complete in this genome)
(1) Acetyl-CoA <=> Malonyl-CoA. ATP + Acetyl-CoA + HCO3- <=> ADP + Orthophosphate + Malonyl-CoA (R00742, EC 6.4.1.2). Catalysed by acetyl-CoA carboxylase / biotin carboxylase 1: ACC (100863077).
(2) Malonyl-CoA => Malonyl-[acyl-carrier protein]. Malonyl-CoA + Acyl-carrier protein <=> CoA + Malonyl-[acyl-carrier protein] (R01626, EC 2.3.1.39, 2.3.1.85). Catalysed by [acyl-carrier-protein] S-malonyltransferase: beg (100867537); fatty acid synthase, animal type: FASN1, 100872364.
(3) From the substrate of step 1: Acetyl-CoA => Acetyl-[acyl-carrier protein]. Acetyl-CoA + Acyl-carrier protein <=> CoA + Acetyl-[acyl-carrier protein] (R01624, EC 2.3.1.85). Catalysed by fatty acid synthase, animal type: FASN1, 100872364.
(4) Acetyl-[acyl-carrier protein] + Malonyl-[acyl-carrier protein] => Acetoacetyl-[acp]. Reaction R04355 (FASN1, 100872364, 100868272), as in step 1 of module M00083.

Further reactions
Hexadecanoic acid => Palmitoyl-CoA. ATP + Hexadecanoic acid + CoA <=> AMP + Palmitoyl-CoA + Diphosphate (R01280, EC 6.2.1.3). Catalysed by long-chain-fatty-acid---CoA ligase: 100864842, Acsl (100871001); long-chain-fatty-acid---CoA ligase: bgm (100870033).
Acyl-[acyl-carrier protein] + Malonyl-[acyl-carrier protein] => 3-Oxoacyl-[acyl-carrier protein]. Acyl-[acyl-carrier protein] + Malonyl-[acyl-carrier protein] <=> 3-Oxoacyl-[acyl-carrier protein] + CO2 + Acyl-carrier protein (R02768, EC 2.3.1.179). Catalysed by 3-oxoacyl-[acyl-carrier-protein] synthase II: 100868272.
trans-2,3-Dehydroacyl-[acyl-carrier protein] <=> Acyl-[acyl-carrier protein]. Acyl-[acyl-carrier protein] + NADP+ <=> trans-2,3-Dehydroacyl-[acyl-carrier protein] + NADPH + H+ (R01404, EC 1.3.1.-). Catalysed by fatty acid synthase, animal type: FASN1, 100872364; mitochondrial enoyl-[acyl-carrier protein] reductase / trans-2-enoyl-CoA reductase: LOC100870883.
Hexadecanoyl-[acp] + Malonyl-[acyl-carrier protein] => 3-Oxostearoyl-[acp]. Hexadecanoyl-[acp] + Malonyl-[acyl-carrier protein] <=> 3-Oxostearoyl-[acp] + Acyl-carrier protein + CO2 (R07762, EC 2.3.1.179). Catalysed by 3-oxoacyl-[acyl-carrier-protein] synthase II: 100868272.
Tetradecanoyl-[acp] => Tetradecanoic acid. Tetradecanoyl-[acp] + H2O <=> Acyl-carrier protein + Tetradecanoic acid (R08159, EC 3.1.2.14). Catalysed by fatty acid synthase, animal type: FASN1, 100872364.
Hexadecanoyl-[acp] => Hexadecanoic acid. Hexadecanoyl-[acp] + H2O <=> Acyl-carrier protein + Hexadecanoic acid (R01706, EC 2.3.1.85). Catalysed by fatty acid synthase, animal type: FASN1, 100872364.
Malonyl-CoA + Acetyl-CoA => Long-chain fatty acid. Acetyl-CoA + n Malonyl-CoA + 2n NADPH + 2n H+ <=> Long-chain fatty acid + n CO2 + 2n NADP+ + (n+1) CoA + n H2O (R05188, EC 2.3.1.85). Catalysed by fatty acid synthase, animal type: FASN1, 100872364.
Long-chain fatty acid => Long-chain acyl-CoA. ATP + Long-chain fatty acid + CoA <=> AMP + Diphosphate + Long-chain acyl-CoA (R00390, EC 6.2.1.3). Catalysed by long-chain-fatty-acid---CoA ligase: 100864842, Acsl; long-chain-fatty-acid---CoA ligase: bgm.

Other genes on the map
100872032: estradiol 17-beta-dehydrogenase 8 [K13370; EC 1.1.1.62, 1.1.1.239]

Modules complete in this genome
beta-Oxidation, acyl-CoA synthesis (M00086)
Fatty acid biosynthesis, initiation (M00082)
Fatty acid biosynthesis, elongation (M00083)
